A KEGG organism pathway
Organism: Kocuria rosea (Prokaryotes > Bacteria > Actinomycetota > Kocuria)
Projected from a reference pathway through KEGG orthologs, so not all of it need apply to this organism.

## Interactions and regulation (reference wiring, genes placed by orthology)
Orthophosphate is linked to the complex of EQG70_14225 [pstB] + pstA + pstC + pstS (relation type not given).
Alkanesulfonate is linked to the complex of EQG70_03000 [ssuB]/EQG70_03600 [ssuB] + EQG70_03005 [ssuC]/EQG70_03590 [ssuC] + EQG70_02995 [ssuA]/EQG70_03595 [ssuA] (relation type not given).
Hemine is linked to the complex of EQG70_01870 [hrtA] + EQG70_01865 [hrtB] (relation type not given).
Fe3+ is linked to the complex of EQG70_17930 [afuC] + EQG70_17925 [afuB] + EQG70_17920 [afuA] (relation type not given).
Molybdate is linked to the complex of EQG70_03155 [modC] + modB + modA (relation type not given).
L-Glutamate is linked to the complex of EQG70_06445 [gluA] + EQG70_06430 [gluD] + EQG70_06435 [gluC] + EQG70_06440 [gluB] (relation type not given).
Maltose/Maltodextrin is linked to ugpC (relation type not given).
Betaine/Choline/L-Proline is linked to the complex of EQG70_00275 [opuA]/EQG70_14415 [opuA] + EQG70_00280 [opuBD] group (EQG70_00280 [opuBD], EQG70_00285 [opuBD], EQG70_14410 [opuBD], EQG70_14420 [opuBD]) + EQG70_00290 [opuC]/EQG70_06245 [opuC]/EQG70_14405 [opuC] (relation type not given).
Galactose oligosaccharide/Cyclomaltodextrin/Maltodextrin is linked to the complex of ugpC + EQG70_16660 [ganQ] + EQG70_16665 [ganP] + EQG70_16670 [cycB] (relation type not given).
Melibiose/Raffinose/Isomaltotriose is linked to the complex of ugpC + EQG70_16310 [msmG] + EQG70_16305 [msmF] + EQG70_16300 [msmE] (relation type not given).
Mannitol/D-Sorbitol is linked to ugpC (relation type not given).
D-Methionine is linked to the complex of EQG70_11920 [metN] + EQG70_11915 [metI] + EQG70_11925 [metQ] (relation type not given).
Urea is linked to the complex of EQG70_15530 [urtE] + urtD + urtC + urtB + urtA (relation type not given).
Sucrose/Maltose/alpha,alpha-Trehalose is linked to ugpC (relation type not given).
Oligopeptide is linked to the complex of EQG70_16385 [oppF] + EQG70_16390 [oppD] + EQG70_16395 [oppC] + EQG70_16400 [oppB] + EQG70_16405 [oppA] (relation type not given).
alpha,alpha-Trehalose/Maltose is linked to the complex of EQG70_04485 [thuG] + EQG70_04490 [thuF] + EQG70_04495 [thuE] (relation type not given).
Cellobiose is linked to the complex of ugpC + EQG70_14670 [cebG] + EQG70_14675 [cebF] + EQG70_14680 [cebE] (relation type not given).
alpha-1,5-L-Arabinobiose/alpha-1,5-L-Arabinotriose/alpha-1,5-L-Arabinotetraose is linked to ugpC (relation type not given).
Chitobiose is linked to ugpC (relation type not given).
Coelichelin/Fe-enterobactin is linked to the complex of EQG70_16055 [fagD] + EQG70_16060 [fepD] + EQG70_16070 [fepC] + EQG70_16065 [fepG] (relation type not given).
D-Glucose/D-Mannose is linked to ugpC (relation type not given).
Adenosine/Inosine/Uridine is linked to the complex of EQG70_13275 [bmpA] + EQG70_13260 [nupC] + EQG70_13270 [nupA] + EQG70_13265 [nupB] (relation type not given).
Zinc cation is linked to the complex of EQG70_00980 [znuC] + EQG70_00985 [znuB] + EQG70_00995 [znuA] (relation type not given).
AI-2/D-Ribose/D-Xylose is linked to the complex of EQG70_10610 [rbsA] + EQG70_10600 [rbsC]/EQG70_10605 [rbsC] + EQG70_10595 [rbsB] (relation type not given).
Biotin is linked to the complex of EQG70_04840 [bioN]/EQG70_10340 [bioN] + EQG70_04835 [bioM]/EQG70_10335 [bioM] + EQG70_04845 [bioY]/EQG70_10330 [bioY] (relation type not given).
Biotin is linked to the complex of EQG70_04570 [ecfT] + EQG70_04845 [bioY]/EQG70_10330 [bioY] (relation type not given).

## Genes
EQG70_00275: ATP-binding cassette domain-containing protein [K05847; EC 7.6.2.9]
EQG70_00280: ABC transporter permease subunit [K05846]
EQG70_00285: ABC transporter permease subunit [K05846]
EQG70_00290: ABC transporter substrate-binding protein [K05845]
EQG70_00980: metal ABC transporter ATP-binding protein [K09817; EC 7.2.2.20]
EQG70_00985: metal ABC transporter permease [K09816]
EQG70_00995: zinc ABC transporter substrate-binding protein [K09815]
cydD (EQG70_01480): thiol reductant ABC exporter subunit CydD [K16014]
EQG70_01865: FtsX-like permease family protein [K09813]
EQG70_01870: ABC transporter ATP-binding protein [K09814; EC 7.6.2.-]
EQG70_02995: ABC transporter substrate-binding protein [K15553]
EQG70_03000: ABC transporter ATP-binding protein [K15555; EC 7.6.2.14]
EQG70_03005: ABC transporter permease [K15554]
modA (EQG70_03145): molybdate ABC transporter substrate-binding protein [K02020]
modB (EQG70_03150): molybdate ABC transporter permease subunit [K02018]
EQG70_03155: ATP-binding cassette domain-containing protein [K02017; EC 7.3.2.5]
EQG70_03590: ABC transporter permease [K15554]
EQG70_03595: aliphatic sulfonate ABC transporter substrate-binding protein [K15553]
EQG70_03600: ABC transporter ATP-binding protein [K15555; EC 7.6.2.14]
ugpC (EQG70_04480): sn-glycerol-3-phosphate ABC transporter ATP-binding protein UgpC [K10112; EC 7.5.2.-]
EQG70_04485: carbohydrate ABC transporter permease [K10238]
EQG70_04490: sugar ABC transporter permease [K10237]
EQG70_04495: extracellular solute-binding protein [K10236]
EQG70_04570: energy-coupling factor transporter transmembrane protein EcfT [K16785]
EQG70_04835: ABC transporter ATP-binding protein [K16784; EC 7.6.2.-]
EQG70_04840: energy-coupling factor transporter transmembrane protein EcfT [K16783]
EQG70_04845: biotin transporter BioY [K03523]
EQG70_06245: hypothetical protein [K05845]
EQG70_06430: amino acid ABC transporter permease [K10007]
EQG70_06435: amino acid ABC transporter permease [K10006]
EQG70_06440: glutamate ABC transporter substrate-binding protein [K10005]
EQG70_06445: amino acid ABC transporter ATP-binding protein [K10008; EC 7.4.2.1]
EQG70_10330: biotin transporter BioY [K03523]
EQG70_10335: ABC transporter ATP-binding protein [K16784; EC 7.6.2.-]
EQG70_10340: energy-coupling factor transporter transmembrane protein EcfT [K16783]
EQG70_10595: ABC transporter substrate-binding protein [K10439]
EQG70_10600: ABC transporter permease [K10440]
EQG70_10605: ABC transporter permease [K10440]
EQG70_10610: sugar ABC transporter ATP-binding protein [K10441; EC 7.5.2.7]
EQG70_11915: ABC transporter permease subunit [K02072]
EQG70_11920: methionine ABC transporter ATP-binding protein [K02071]
EQG70_11925: ABC transporter substrate-binding protein [K02073]
EQG70_13260: ABC transporter permease [K23536]
EQG70_13265: ABC transporter permease [K23535]
EQG70_13270: ABC transporter ATP-binding protein [K23537]
EQG70_13275: BMP family ABC transporter substrate-binding protein [K07335]
EQG70_13805: ABC transporter ATP-binding protein [K18887]
EQG70_13810: ABC transporter ATP-binding protein [K18888]
ugpC (EQG70_13870): sn-glycerol-3-phosphate ABC transporter ATP-binding protein UgpC [K10112; EC 7.5.2.-]
pstS (EQG70_14175): phosphate ABC transporter substrate-binding protein PstS [K02040]
EQG70_14225: phosphate ABC transporter ATP-binding protein [K02036; EC 7.3.2.1]
pstA (EQG70_14230): phosphate ABC transporter permease PstA [K02038]
pstC (EQG70_14235): phosphate ABC transporter permease subunit PstC [K02037]
pstS (EQG70_14240): phosphate ABC transporter substrate-binding protein PstS [K02040]
EQG70_14405: glycine betaine ABC transporter substrate-binding protein [K05845]
EQG70_14410: ABC transporter permease [K05846]
EQG70_14415: ATP-binding cassette domain-containing protein [K05847; EC 7.6.2.9]
EQG70_14420: ABC transporter permease [K05846]
EQG70_14670: carbohydrate ABC transporter permease [K10242]
EQG70_14675: sugar ABC transporter permease [K10241]
EQG70_14680: extracellular solute-binding protein [K10240]
urtA (EQG70_15510): urea ABC transporter substrate-binding protein [K11959]
urtB (EQG70_15515): urea ABC transporter permease subunit UrtB [K11960]
urtC (EQG70_15520): urea ABC transporter permease subunit UrtC [K11961]
urtD (EQG70_15525): urea ABC transporter ATP-binding protein UrtD [K11962]
EQG70_15530: ATP-binding cassette domain-containing protein [K11963]
EQG70_16055: iron-siderophore ABC transporter substrate-binding protein [K25286]
EQG70_16060: iron ABC transporter permease [K23186]
EQG70_16065: iron ABC transporter permease [K23187]
EQG70_16070: ABC transporter ATP-binding protein [K23188; EC 7.2.2.17, 7.2.2.-]
EQG70_16300: extracellular solute-binding protein [K10117]
EQG70_16305: sugar ABC transporter permease [K10118]
EQG70_16310: carbohydrate ABC transporter permease [K10119]
EQG70_16385: dipeptide ABC transporter ATP-binding protein [K10823]
EQG70_16390: ABC transporter ATP-binding protein [K15583]
EQG70_16395: ABC transporter permease [K15582]
EQG70_16400: ABC transporter permease [K15581]
EQG70_16405: ABC transporter substrate-binding protein [K15580]
EQG70_16625: ABC-F family ATP-binding cassette domain-containing protein [K18230]
EQG70_16660: sugar ABC transporter permease [K15772]
EQG70_16665: ABC transporter permease subunit [K15771]
EQG70_16670: maltose ABC transporter substrate-binding protein [K15770]
EQG70_16815: sugar ABC transporter permease [K10547]
EQG70_16820: ATP-binding cassette domain-containing protein [K10548; EC 7.5.2.-]
EQG70_16825: sugar ABC transporter substrate-binding protein [K10546]
EQG70_17760: ABC-F family ATP-binding cassette domain-containing protein [K18230]
EQG70_17920: iron ABC transporter substrate-binding protein [K02012]
EQG70_17925: iron ABC transporter permease [K02011]
EQG70_17930: ABC transporter ATP-binding protein [K02010; EC 7.2.2.7]

## Compounds on the reference map, across all species
Orthophosphate; L-Glutamate; D-Glucose; Heme; Manganese; Glycine; Zinc cation; L-Alanine; L-Lysine; L-Aspartate; Glutathione; Sulfate; L-Arginine; L-Glutamine; L-Serine; Copper; L-Ornithine; L-Phenylalanine; Urea; Nitrite; Sucrose; sn-Glycerol 3-phosphate; D-Fructose; Oligopeptide; Dipeptide; Choline; Glycerol; Biotin; D-Ribose; L-Leucine; Putrescine; L-Histidine; myo-Inositol; N-Acetyl-D-glucosamine; L-Proline; L-Amino acid; D-Mannose; Cobalt ion; D-Xylose; L-Valine; Cellobiose; L-Threonine; Maltose; Adenosine; Lactose; Nitrate; Taurine; Riboflavin; L-Arabinose; HCO3-; Nickel; Inosine; Uridine; Spermidine; Thiosulfate; Deoxyguanosine; D-Galacturonate; Lipopolysaccharide; Thiamine; Xylitol; Guanosine; Mannitol; L-Isoleucine; 5-Aminolevulinate; Pectate; Cytidine; Carnitine; L-Cystine; Raffinose; Erythritol; Deoxyuridine; Deoxyadenosine; Betaine; D-Sorbitol; D-Methionine; Phospholipid; Deoxycytidine; Choline sulfate; Cyclomaltodextrin; alpha,alpha-Trehalose; Orthophosphoric monoester; Hydroxyproline; Inositol 1-phosphate; 4-Trimethylammoniobutanoate; 4-Amino-5-hydroxymethyl-2-methylpyrimidine; Sodium cation; Cyanate; D-Allose; Phthalate; Xylobiose; Bacitracin; Chitobiose; Nopaline; D-Rhamnose; Xanthosine; Lipoprotein; Maltotriose; Maltodextrin; Oleandomycin; Isomaltotriose; Digalacturonate; 2-Aminoethylphosphonate; Galactose oligosaccharide; Methyl beta-D-galactoside; (E)-4-(Trimethylammonio)but-2-enoate; Octopine; Ciprofloxacin; Melibiose; Deoxyinosine; Vitamin B12; Fe(III)hydroxamate; Fe(III)dicitrate; Fe-enterobactin; Molybdate; Norfloxacin; Capsular polysaccharide; Lipo-oligosaccharide; Teichoic acid; Hemine; Sparfloxacin; Moxifloxacin; Polymyxin B; Colistin sulfate; Fe2+; Fe3+; Alkanesulfonate; Coelichelin; AI-2; Mannopine; Nickel(2+); N-Formyl-4-amino-5-aminomethyl-2-methylpyrimidine; alpha-1,5-L-Arabinobiose; alpha-1,5-L-Arabinotriose; alpha-1,5-L-Arabinotetraose; Aldotetraouronic acid; Tungstate; D-Galactofuranose; S-Methyl-L-cysteine; Maltotetraose

The pathway described above: ABC transporters - Kocuria rosea
KEGG pathway krs02010
Class: Environmental Information Processing > Membrane transport

The ATP-binding cassette (ABC) transporters form one of the largest known protein families, and are widespread in bacteria, archaea, and eukaryotes. They couple ATP hydrolysis to active transport of a wide variety of substrates such as ions, sugars, lipids, sterols, peptides, proteins, and drugs. The structure of a prokaryotic ABC transporter usually consists of three components; typically two integral membrane proteins each having six transmembrane segments, two peripheral proteins that bind and hydrolyze ATP, and a periplasmic (or lipoprotein) substrate-binding protein. Many of the genes for the three components form operons as in fact observed in many bacterial and archaeal genomes. On the other hand, in a typical eukaryotic ABC transporter, the membrane spanning protein and the ATP-binding protein are fused, forming a multi-domain protein with the membrane-spanning domain (MSD) and the nucleotide-binding domain (NBD).
